Galactose metabolism - Staphylococcus simiae
KEGG pathway ssim00052
Organism: Staphylococcus simiae (Prokaryotes > Bacteria > Bacilli > Staphylococcus)
Derived from the reference map by orthology, which does not show that the pathway is active here.
Class: Metabolism > Carbohydrate metabolism

[Reactions]
- D-Galactose <=> alpha-D-Galactose (R10619, EC 5.1.3.3). Catalysed by aldose 1-epimerase: galM (SAMEA4384339_2168).
- D-Tagatose 6-phosphate <=> D-Tagatose 1,6-bisphosphate. D-Tagatose 6-phosphate + ATP <=> D-Tagatose 1,6-bisphosphate + ADP (R03236, EC 2.7.1.11, 2.7.1.144). Catalysed by 6-phosphofructokinase 1: pfkA (SAMEA4384339_1581); tagatose 6-phosphate kinase: lacC (SAMEA4384339_2039).
- D-Tagatose 1,6-bisphosphate <=> Glycerone phosphate + D-Glyceraldehyde 3-phosphate (R01069, EC 4.1.2.40). Catalysed by tagatose 1,6-diphosphate aldolase: lacD (SAMEA4384339_2038).
- D-Tagatose 6-phosphate <=> D-Tagatose 1,6-bisphosphate. CTP + D-Tagatose 6-phosphate <=> CDP + D-Tagatose 1,6-bisphosphate (R03237, EC 2.7.1.11). Catalysed by 6-phosphofructokinase 1: pfkA.
- D-Tagatose 6-phosphate <=> D-Tagatose 1,6-bisphosphate. UTP + D-Tagatose 6-phosphate <=> UDP + D-Tagatose 1,6-bisphosphate (R03238, EC 2.7.1.11). Catalysed by 6-phosphofructokinase 1: pfkA.
- D-Tagatose 6-phosphate <=> D-Tagatose 1,6-bisphosphate. ITP + D-Tagatose 6-phosphate <=> IDP + D-Tagatose 1,6-bisphosphate (R03239, EC 2.7.1.11). Catalysed by 6-phosphofructokinase 1: pfkA.
- Galactitol => Galactitol 1-phosphate. Galactitol + Protein N(pi)-phospho-L-histidine <=> Galactitol 1-phosphate + Protein histidine (R05570, EC 2.7.1.200). Catalysed by galactitol PTS system EIIA component: manP (SAMEA4384339_0202); galactitol PTS system EIIB component: gatB_1 (SAMEA4384339_0203); galactitol PTS system EIIC component: gatC_2 (SAMEA4384339_0204).
- alpha-D-Glucose <=> alpha-D-Glucose 6-phosphate. ATP + alpha-D-Glucose <=> ADP + alpha-D-Glucose 6-phosphate (R01786, EC 2.7.1.2). Catalysed by glucokinase: glcK (SAMEA4384339_1438).
- Lactose => Lactose 6'-phosphate. Protein N(pi)-phospho-L-histidine + Lactose <=> Protein histidine + Lactose 6'-phosphate (R04393, EC 2.7.1.207). Catalysed by lactose PTS system EIIA component: lacF (SAMEA4384339_2037); lactose PTS system EIICB component: lacE (SAMEA4384339_2036).
- Lactose 6'-phosphate => D-Galactose 6-phosphate. Lactose 6'-phosphate + H2O <=> beta-D-Glucose + D-Galactose 6-phosphate (R03256, EC 3.2.1.85). Catalysed by 6-phospho-beta-galactosidase: lacG (SAMEA4384339_2035).
- D-Galactose 6-phosphate <=> D-Tagatose 6-phosphate (R03240, EC 5.3.1.26). Catalysed by galactose-6-phosphate isomerase: lacB (SAMEA4384339_2040), lacA (SAMEA4384339_2041).
- Sucrose => D-Glucose + D-Fructose. Sucrose + H2O <=> D-Fructose + D-Glucose (R00801, EC 3.2.1.20, 3.2.1.26). Catalysed by alpha-glucosidase: malA (SAMEA4384339_1398); beta-fructofuranosidase: scrB (SAMEA4384339_1876), sacA (SAMEA4384339_0197).
- Raffinose => Melibiose. Raffinose + H2O <=> Melibiose + D-Fructose (R02410, EC 3.2.1.26). Catalysed by beta-fructofuranosidase: scrB, sacA.
- Stachyose => D-Gal alpha 1->6D-Gal alpha 1->6D-Glucose. Stachyose + H2O <=> D-Gal alpha 1->6D-Gal alpha 1->6D-Glucose + D-Fructose (R03635, EC 3.2.1.26). Catalysed by beta-fructofuranosidase: scrB, sacA.
- D-Glucose 1-phosphate <=> UDP-glucose. UTP + D-Glucose 1-phosphate <=> Diphosphate + UDP-glucose (R00289, EC 2.7.7.9). Catalysed by UTP--glucose-1-phosphate uridylyltransferase: gtaB_2 (SAMEA4384339_2296), gtaB_1 (SAMEA4384339_0178), galU (SAMEA4384339_0208).
- D-Glucose 1-phosphate <=> alpha-D-Glucose 6-phosphate (R00959, EC 5.4.2.2). Catalysed by phosphoglucomutase: pgcA_2 (SAMEA4384339_0210).
